Glycine, serine and threonine metabolism - Alloalcanivorax xenomutans
KEGG pathway axe00260
Organism: Alloalcanivorax xenomutans (Prokaryotes > Bacteria > other Gammaproteobacteria > Alloalcanivorax)
Derived from the reference map by orthology, which does not show that the pathway is active here.
Class: Metabolism > Amino acid metabolism

Threonine biosynthesis, aspartate => homoserine => threonine (module M00018, complete in this genome)
1) L-Aspartate => 4-Phospho-L-aspartate. ATP + L-Aspartate <=> ADP + 4-Phospho-L-aspartate (R00480, EC 2.7.2.4). Catalysed by aspartate kinase: P40_14360.
2) 4-Phospho-L-aspartate => L-Aspartate 4-semialdehyde. L-Aspartate 4-semialdehyde + Orthophosphate + NADP+ <=> 4-Phospho-L-aspartate + NADPH + H+ (R02291, EC 1.2.1.11). Catalysed by aspartate-semialdehyde dehydrogenase: P40_12800, P40_12805.
3) L-Aspartate 4-semialdehyde <=> L-Homoserine. L-Homoserine + NAD+ <=> L-Aspartate 4-semialdehyde + NADH + H+ (R01773, EC 1.1.1.3). Catalysed by homoserine dehydrogenase: P40_06610. Alternatively: L-Homoserine + NADP+ <=> L-Aspartate 4-semialdehyde + NADPH + H+ (R01775, EC 1.1.1.3). Catalysed by homoserine dehydrogenase: P40_06610.
4) L-Homoserine => O-Phospho-L-homoserine. ATP + L-Homoserine <=> ADP + O-Phospho-L-homoserine (R01771, EC 2.7.1.39). Catalysed by phosphoserine / homoserine phosphotransferase: thrH (P40_10775); homoserine kinase type II: P40_21095.
5) O-Phospho-L-homoserine => L-Threonine. O-Phospho-L-homoserine + H2O <=> L-Threonine + Orthophosphate (R01466, EC 4.2.3.1). Catalysed by threonine synthase: P40_06615.

Ectoine biosynthesis, aspartate => ectoine (module M00033, complete in this genome)
1) L-Aspartate => 4-Phospho-L-aspartate. Reaction R00480 (P40_14360), as in step 1 of module M00018.
2) 4-Phospho-L-aspartate => L-Aspartate 4-semialdehyde. Reaction R02291 (P40_12800, P40_12805), as in step 2 of module M00018.
3) L-Aspartate 4-semialdehyde => L-2,4-Diaminobutanoate. L-Glutamate + L-Aspartate 4-semialdehyde <=> 2-Oxoglutarate + L-2,4-Diaminobutanoate (R06977, EC 2.6.1.76). Catalysed by diaminobutyrate-2-oxoglutarate transaminase: P40_04180.
4) L-2,4-Diaminobutanoate => N(gamma)-Acetyldiaminobutyrate. L-2,4-Diaminobutanoate + Acetyl-CoA <=> N(gamma)-Acetyldiaminobutyrate + CoA (R06978, EC 2.3.1.178). Catalysed by L-2,4-diaminobutyric acid acetyltransferase: P40_04185.
5) N(gamma)-Acetyldiaminobutyrate => Ectoine. N(gamma)-Acetyldiaminobutyrate <=> H2O + Ectoine (R06979, EC 4.2.1.108). Catalysed by L-ectoine synthase: P40_04175.

Serine biosynthesis, glycerate-3P => serine (module M00020, complete in this genome)
1) 3-Phospho-D-glycerate <=> 3-Phosphonooxypyruvate. 3-Phospho-D-glycerate + NAD+ <=> 3-Phosphonooxypyruvate + NADH + H+ (R01513, EC 1.1.1.95). Catalysed by D-3-phosphoglycerate dehydrogenase / 2-oxoglutarate reductase: P40_00125.
2) 3-Phosphonooxypyruvate <=> O-Phospho-L-serine. O-Phospho-L-serine + 2-Oxoglutarate <=> 3-Phosphonooxypyruvate + L-Glutamate (R04173, EC 2.6.1.52). Catalysed by phosphoserine aminotransferase: P40_13830.
3) O-Phospho-L-serine => L-Serine. O-Phospho-L-serine + H2O <=> L-Serine + Orthophosphate (R00582, EC 3.1.3.3). Catalysed by phosphoserine phosphatase: P40_02700; phosphoserine / homoserine phosphotransferase: thrH.

Betaine biosynthesis, choline => betaine (module M00555, complete in this genome)
1) Choline => Betaine aldehyde. Choline + Acceptor <=> Betaine aldehyde + Reduced acceptor (R01025, EC 1.1.99.1). Catalysed by choline dehydrogenase: P40_20280.
2) Betaine aldehyde => Betaine. Betaine aldehyde + NAD+ + H2O <=> Betaine + NADH + 2 H+ (R02565, EC 1.2.1.8). Catalysed by betaine-aldehyde dehydrogenase: P40_20275. Alternatively: Betaine aldehyde + NADP+ + H2O <=> Betaine + NADPH + 2 H+ (R02566, EC 1.2.1.8). Catalysed by betaine-aldehyde dehydrogenase: P40_20275.

Glycine cleavage system (module M00621, complete in this genome)
1) Glycine + Lipoylprotein <=> [Protein]-S8-aminomethyldihydrolipoyllysine + CO2 (R03425, EC 1.4.4.2). Catalysed by glycine cleavage system P protein (glycine dehydrogenase) subunit 1: P40_01405; glycine cleavage system P protein (glycine dehydrogenase) subunit 2: P40_01410.
2) [Protein]-S8-aminomethyldihydrolipoyllysine + Tetrahydrofolate <=> Dihydrolipoylprotein + 5,10-Methylenetetrahydrofolate + Ammonia (R04125, EC 2.1.2.10). Catalysed by glycine cleavage system T protein (aminomethyltransferase): gcvT (P40_01395).
3) Dihydrolipoylprotein => Lipoylprotein. Dihydrolipoylprotein + NAD+ <=> Lipoylprotein + NADH + H+ (R03815, EC 1.8.1.4). Catalysed by dihydrolipoyl dehydrogenase: P40_12960.
4) From the substrate of step 2: Glycine + Tetrahydrofolate => Ammonia + 5,10-Methylenetetrahydrofolate. Glycine + Tetrahydrofolate + NAD+ <=> 5,10-Methylenetetrahydrofolate + Ammonia + CO2 + NADH + H+ (R01221, EC 1.4.1.27). Catalysed by glycine cleavage system P protein (glycine dehydrogenase) subunit 1: P40_01405; glycine cleavage system P protein (glycine dehydrogenase) subunit 2: P40_01410; dihydrolipoyl dehydrogenase: P40_12960; glycine cleavage system T protein (aminomethyltransferase): gcvT; glycine cleavage system H protein: P40_01400.

Further reactions
  Glycine <=> L-Serine. 5,10-Methylenetetrahydrofolate + Glycine + H2O <=> Tetrahydrofolate + L-Serine (R00945, EC 2.1.2.1). Catalysed by glycine hydroxymethyltransferase: glyA (P40_03825).
  L-Serine => Pyruvate. L-Serine <=> Pyruvate + Ammonia (R00220, EC 4.3.1.19). Catalysed by threonine dehydratase: P40_01335.
  N(alpha)-Acetyl-L-2,4-diaminobutyrate => L-2,4-Diaminobutanoate. N(alpha)-Acetyl-L-2,4-diaminobutyrate + H2O <=> L-2,4-Diaminobutanoate + Acetate (R09801, EC 3.5.1.125). Catalysed by N2-acetyl-L-2,4-diaminobutanoate deacetylase: P40_00825.
  Ectoine => 5-Hydroxyectoine. Ectoine + 2-Oxoglutarate + Oxygen <=> 5-Hydroxyectoine + Succinate + CO2 (R08050, EC 1.14.11.55). Catalysed by ectoine hydroxylase: P40_20965.
  (2S,3S)-2-Acetamido-3-hydroxy-4-aminobutyrate => 4-Amino-L-allothreonine. (2S,3S)-2-Acetamido-3-hydroxy-4-aminobutyrate + H2O <=> 4-Amino-L-allothreonine + Acetate (R13639, EC 3.5.1.125). Catalysed by N2-acetyl-L-2,4-diaminobutanoate deacetylase: P40_00825.
  L-Threonine => 2-Oxobutanoate. L-Threonine <=> 2-Oxobutanoate + Ammonia (R00996, EC 4.3.1.19). Catalysed by threonine dehydratase: P40_01335.
  L-Serine => Phosphatidylserine. CDP-diacylglycerol + L-Serine <=> CMP + Phosphatidylserine (R01800, EC 2.7.8.8). Catalysed by CDP-diacylglycerol---serine O-phosphatidyltransferase: P40_17765.
  L-Serine => L-Tryptophan. L-Serine + Indoleglycerol phosphate <=> L-Tryptophan + D-Glyceraldehyde 3-phosphate + H2O (R02722, EC 4.2.1.20). Catalysed by tryptophan synthase alpha chain: P40_12775; tryptophan synthase beta chain: P40_12780; tryptophan synthase beta chain: P40_09385.
  D-Glycerate <=> Hydroxypyruvate. D-Glycerate + NAD+ <=> Hydroxypyruvate + NADH + H+ (R01388, EC 1.1.1.29). Catalysed by glycerate dehydrogenase: P40_20265.
  D-Glycerate => 2-Phospho-D-glycerate. D-Glycerate + ATP <=> 2-Phospho-D-glycerate + ADP (R08572, EC 2.7.1.165). Catalysed by glycerate 2-kinase: P40_20495.
  2-Phospho-D-glycerate <=> 3-Phospho-D-glycerate (R01518, EC 5.4.2.11). Catalysed by 2,3-bisphosphoglycerate-dependent phosphoglycerate mutase: gpmA (P40_13930).

Modules complete in this genome
  Serine biosynthesis, glycerate-3P => serine (M00020)
  Ectoine biosynthesis, aspartate => ectoine (M00033)
  Threonine biosynthesis, aspartate => homoserine => threonine (M00018)
  Betaine biosynthesis, choline => betaine (M00555)
  Glycine cleavage system (M00621)
